Pathway: Sulfur metabolism - Flavobacterium panici
KEGG pathway fpb00920
Organism: Flavobacterium panici (Prokaryotes > Bacteria > Bacteroidota > Flavobacterium)
Genes are placed on KEGG's reference pathway by orthology. The organism may not use every step.
Class: Metabolism > Energy metabolism

Assimilatory sulfate reduction, sulfate => H2S (module M00176, complete in this genome)
Step 1: Sulfate <=> Adenylyl sulfate. ATP + Sulfate <=> Diphosphate + Adenylyl sulfate (R00529, EC 2.7.7.4). Catalysed by sulfate adenylyltransferase subunit 1: NLJ00_07945; sulfate adenylyltransferase subunit 2: NLJ00_07940.
Step 2: Adenylyl sulfate => 3'-Phosphoadenylyl sulfate. ATP + Adenylyl sulfate <=> ADP + 3'-Phosphoadenylyl sulfate (R00509, EC 2.7.1.25). Catalysed by adenylylsulfate kinase: cysC (NLJ00_24745).
Step 3: 3'-Phosphoadenylyl sulfate => Sulfite. Thioredoxin + 3'-Phosphoadenylyl sulfate <=> Thioredoxin disulfide + Sulfite + Adenosine 3',5'-bisphosphate (R02021, EC 1.8.4.8). Catalysed by phosphoadenosine phosphosulfate reductase: NLJ00_07935.
Step 4: Sulfite <=> Hydrogen sulfide. Hydrogen sulfide + 3 NADP+ + 3 H2O <=> Sulfite + 3 NADPH + 3 H+ (R00858, EC 1.8.1.2). Catalysed by sulfite reductase (NADPH) flavoprotein alpha-component: NLJ00_20170. Alternatively: Hydrogen sulfide + 6 Oxidized ferredoxin + 3 H2O <=> Sulfite + 6 Reduced ferredoxin + 6 H+ (R00859, EC 1.8.7.1). Catalysed by sulfite reductase (ferredoxin): NLJ00_07950.

Cysteine biosynthesis, serine => cysteine (module M00021, complete in this genome)
Step 1: L-Serine => O-Acetyl-L-serine. L-Serine + Acetyl-CoA <=> O-Acetyl-L-serine + CoA (R00586, EC 2.3.1.30). Catalysed by serine O-acetyltransferase: NLJ00_22750, NLJ00_13380.
Step 2: O-Acetyl-L-serine + Hydrogen sulfide => L-Cysteine. O-Acetyl-L-serine + Hydrogen sulfide <=> L-Cysteine + Acetate (R00897, EC 2.5.1.47). Catalysed by cysteine synthase: cysK (NLJ00_22755).

Further reactions
Thiosulfate => Tetrathionate. 2 Thiosulfate + Decylubiquinone <=> Tetrathionate + Decylubiquinol (R07177, EC 1.8.5.2). Catalysed by thiosulfate dehydrogenase (quinone) large subunit: NLJ00_23050.
3'-Phosphoadenylyl sulfate => Adenylyl sulfate. 3'-Phosphoadenylyl sulfate + H2O <=> Adenylyl sulfate + Orthophosphate (R00508, EC 3.1.3.7). Catalysed by bifunctional oligoribonuclease and PAP phosphatase NrnA: NLJ00_12705.
O-Succinyl-L-homoserine + Hydrogen sulfide => Succinate + L-Homocysteine. O-Succinyl-L-homoserine + Hydrogen sulfide <=> L-Homocysteine + Succinate (R01288, EC 2.5.1.-). Catalysed by O-succinylhomoserine sulfhydrylase: NLJ00_07910.
Thiosulfate => Sulfite. Thiosulfate + Cyanide ion <=> Sulfite + Thiocyanate (R01931, EC 2.8.1.1). Catalysed by thiosulfate/3-mercaptopyruvate sulfurtransferase: NLJ00_14035.

Modules complete in this genome
Cysteine biosynthesis, serine => cysteine (M00021)
Assimilatory sulfate reduction, sulfate => H2S (M00176)
